Organism: Streptomyces cyaneochromogenes. Proteins placed by automatic annotation (unreviewed entries).

Sub-pathway: IMP from hypoxanthine
Step 1 of 1: hypoxanthine phosphoribosyltransferase (EC 2.4.2.8). Genes: hpt (EJ357_26060, A0A3S9MN65)
  GMP + diphosphate = guanine + 5-phospho-alpha-D-ribose 1-diphosphate [RHEA:25424]
  IMP + diphosphate = hypoxanthine + 5-phospho-alpha-D-ribose 1-diphosphate [RHEA:17973]

Pathway: IMP biosynthesis via salvage pathway (purine metabolism) in Streptomyces cyaneochromogenes.
